Pathway: Folate biosynthesis - Eumetopias jubatus (Steller sea lion)
KEGG pathway eju00790
Organism: Eumetopias jubatus (Steller sea lion) (Eukaryotes > Animals > Mammals > Carnivora)
Projected from a reference pathway through KEGG orthologs, so not all of it need apply to this organism.
Class: Metabolism > Metabolism of cofactors and vitamins

Tetrahydrobiopterin biosynthesis, GTP => BH4 (module M00842, complete in this genome):
1. GTP => Formamidopyrimidine nucleoside triphosphate. GTP + H2O <=> Formamidopyrimidine nucleoside triphosphate (R00428, EC 3.5.4.16). Catalysed by GTP cyclohydrolase IA: GCH1 (114205997).
2. Formamidopyrimidine nucleoside triphosphate => 2,5-Diaminopyrimidine nucleoside triphosphate. Formamidopyrimidine nucleoside triphosphate + H2O <=> 2,5-Diaminopyrimidine nucleoside triphosphate + Formate (R05046, EC 3.5.4.16). Catalysed by GTP cyclohydrolase IA: GCH1.
3. 2,5-Diaminopyrimidine nucleoside triphosphate <=> 2,5-Diamino-6-(5'-triphosphoryl-3',4'-trihydroxy-2'-oxopentyl)-amino-4-oxopyrimidine (R05048, EC 3.5.4.16). Catalysed by GTP cyclohydrolase IA: GCH1.
4. 2,5-Diamino-6-(5'-triphosphoryl-3',4'-trihydroxy-2'-oxopentyl)-amino-4-oxopyrimidine => 7,8-Dihydroneopterin 3'-triphosphate. 7,8-Dihydroneopterin 3'-triphosphate + H2O <=> 2,5-Diamino-6-(5'-triphosphoryl-3',4'-trihydroxy-2'-oxopentyl)-amino-4-oxopyrimidine (R04639, EC 3.5.4.16). Catalysed by GTP cyclohydrolase IA: GCH1.
5. 7,8-Dihydroneopterin 3'-triphosphate => 6-Pyruvoyltetrahydropterin. 7,8-Dihydroneopterin 3'-triphosphate <=> 6-Pyruvoyltetrahydropterin + Triphosphate (R04286, EC 4.2.3.12). Catalysed by 6-pyruvoyltetrahydropterin/6-carboxytetrahydropterin synthase: PTS (114211323).
6. 6-Pyruvoyltetrahydropterin => Tetrahydrobiopterin. Tetrahydrobiopterin + 2 NADP+ <=> 6-Pyruvoyltetrahydropterin + 2 NADPH + 2 H+ (R08208, EC 1.1.1.153). Catalysed by sepiapterin reductase: SPR (114218981).

Molybdenum cofactor biosynthesis, GTP => molybdenum cofactor (module M00880, complete in this genome):
1. GTP => (8S)-3',8-Cyclo-7,8-dihydroguanosine 5'-triphosphate. GTP + S-Adenosyl-L-methionine + Reduced acceptor <=> (8S)-3',8-Cyclo-7,8-dihydroguanosine 5'-triphosphate + 5'-Deoxyadenosine + L-Methionine + Acceptor (R09394, EC 4.1.99.22). Catalysed by GTP 3',8-cyclase / cyclic pyranopterin monophosphate synthase: MOCS1 (114222216).
2. (8S)-3',8-Cyclo-7,8-dihydroguanosine 5'-triphosphate => Precursor Z. (8S)-3',8-Cyclo-7,8-dihydroguanosine 5'-triphosphate + H2O <=> Precursor Z + Diphosphate (R11372, EC 4.6.1.17). Catalysed by GTP 3',8-cyclase / cyclic pyranopterin monophosphate synthase: MOCS1.
3. Precursor Z => Molybdopterin. Precursor Z + 2 Thiocarboxy-[sulfur-carrier protein] <=> Molybdopterin + 2 Sulfur-carrier protein (R09395, EC 2.8.1.12). Catalysed by molybdopterin synthase catalytic subunit: MOCS2 (114203078), 114203080.
4. Molybdopterin => Adenylated molybdopterin. ATP + Molybdopterin <=> Diphosphate + Adenylated molybdopterin (R09726, EC 2.7.7.75). Catalysed by gephyrin: GPHN (114207074).
5. Adenylated molybdopterin => Molybdoenzyme molybdenum cofactor. Adenylated molybdopterin + Molybdate <=> Molybdoenzyme molybdenum cofactor + AMP + H2O (R09735, EC 2.10.1.1). Catalysed by gephyrin: GPHN.

Tetrahydrofolate biosynthesis, GTP => THF (module M00126, partly present):
1. GTP => Formamidopyrimidine nucleoside triphosphate. Reaction R00428 (GCH1), as in step 1 of module M00842.
2. Formamidopyrimidine nucleoside triphosphate => 2,5-Diaminopyrimidine nucleoside triphosphate. Reaction R05046 (GCH1), as in step 2 of module M00842.
3. 2,5-Diaminopyrimidine nucleoside triphosphate => 2,5-Diamino-6-(5'-triphosphoryl-3',4'-trihydroxy-2'-oxopentyl)-amino-4-oxopyrimidine. Reaction R05048 (GCH1), as in step 3 of module M00842.
4. 2,5-Diamino-6-(5'-triphosphoryl-3',4'-trihydroxy-2'-oxopentyl)-amino-4-oxopyrimidine => 7,8-Dihydroneopterin 3'-triphosphate. Reaction R04639 (GCH1), as in step 4 of module M00842.
5. 7,8-Dihydroneopterin 3'-triphosphate => Dihydroneopterin phosphate. Reaction R04638. No gene is listed for this step.
6. Dihydroneopterin phosphate => 7,8-Dihydroneopterin. Reaction R04621. No gene is listed for this step.
  Alternative to steps 5-6: 7,8-Dihydroneopterin 3'-triphosphate => 7,8-Dihydroneopterin. 7,8-Dihydroneopterin 3'-triphosphate + 3 H2O <=> 7,8-Dihydroneopterin + 3 Orthophosphate (R04620, EC 3.1.3.1). Catalysed by alkaline phosphatase: ALPL (114199059), ALPI (114210841).
7. 7,8-Dihydroneopterin => 6-(Hydroxymethyl)-7,8-dihydropterin. Reaction R03504. No gene is listed for this step.
8. 6-(Hydroxymethyl)-7,8-dihydropterin => 6-Hydroxymethyl-7,8-dihydropterin diphosphate. Reaction R03503. No gene is listed for this step.
9. From the product of step 7: 6-(Hydroxymethyl)-7,8-dihydropterin => Dihydropteroate. Reaction R03066. No gene is listed for this step.
10. From the product of step 8: 6-Hydroxymethyl-7,8-dihydropterin diphosphate => Dihydropteroate. Reaction R03067. No gene is listed for this step.
11. Dihydropteroate => Dihydrofolate. ATP + Dihydropteroate + L-Glutamate <=> ADP + Orthophosphate + Dihydrofolate (R02237, EC 6.3.2.17). Catalysed by folylpolyglutamate synthase: FPGS (114212703).
12. Dihydrofolate <=> Tetrahydrofolate. Tetrahydrofolate + NAD+ <=> Dihydrofolate + NADH + H+ (R00936, EC 1.5.1.3). Catalysed by dihydrofolate reductase: DHFR (114217628). Alternatively: Tetrahydrofolate + NADP+ <=> Dihydrofolate + NADPH + H+ (R00939, EC 1.5.1.3). Catalysed by dihydrofolate reductase: DHFR.

Further reactions:
  7,8-Dihydroneopterin 3'-triphosphate => 6-Carboxy-5,6,7,8-tetrahydropterin. 7,8-Dihydroneopterin 3'-triphosphate + H2O <=> 6-Carboxy-5,6,7,8-tetrahydropterin + Acetaldehyde + Triphosphate (R09959, EC 4.1.2.50). Catalysed by 6-pyruvoyltetrahydropterin/6-carboxytetrahydropterin synthase: PTS.
  Dihydrofolate <=> Folate. Dihydrofolate + NAD+ <=> Folate + NADH + H+ (R02235, EC 1.5.1.3). Catalysed by dihydrofolate reductase: DHFR.
  Folate => Tetrahydrofolate. Tetrahydrofolate + 2 NAD+ <=> Folate + 2 NADH + 2 H+ (R00937, EC 1.5.1.3). Catalysed by dihydrofolate reductase: DHFR.
  Tetrahydrofolate <=> THF-L-glutamate. ATP + Tetrahydrofolate + L-Glutamate <=> ADP + Orthophosphate + THF-L-glutamate (R00942, EC 6.3.2.17). Catalysed by folylpolyglutamate synthase: FPGS.
  Folate => Tetrahydrofolate. Tetrahydrofolate + 2 NADP+ <=> Folate + 2 NADPH + 2 H+ (R00940, EC 1.5.1.3). Catalysed by dihydrofolate reductase: DHFR.
  Dihydrofolate <=> Folate. Dihydrofolate + NADP+ <=> Folate + NADPH + H+ (R02236, EC 1.5.1.3). Catalysed by dihydrofolate reductase: DHFR.
  6-Pyruvoyltetrahydropterin => 6-Lactoyl-5,6,7,8-tetrahydropterin. 6-Lactoyl-5,6,7,8-tetrahydropterin + NADP+ <=> 6-Pyruvoyltetrahydropterin + NADPH + H+ (R04285, EC 1.1.1.21). Catalysed by aldehyde reductase: AKR1B1 (114211714).
  6-Lactoyl-5,6,7,8-tetrahydropterin => Tetrahydrobiopterin. Tetrahydrobiopterin + NADP+ <=> 6-Lactoyl-5,6,7,8-tetrahydropterin + NADPH + H+ (R01813, EC 1.1.1.153). Catalysed by sepiapterin reductase: SPR.
  Tetrahydrobiopterin => 4a-Hydroxytetrahydrobiopterin. L-Phenylalanine + Tetrahydrobiopterin + Oxygen <=> L-Tyrosine + 4a-Hydroxytetrahydrobiopterin (R07211, EC 1.14.16.1). Catalysed by phenylalanine-4-hydroxylase: PAH (114222975).
  4a-Hydroxytetrahydrobiopterin => Dihydrobiopterin. 4a-Hydroxytetrahydrobiopterin <=> Dihydrobiopterin + H2O (R04734, EC 4.2.1.96). Catalysed by 4a-hydroxytetrahydrobiopterin dehydratase: PCBD2 (114209462), PCBD1 (114214233).
  Dihydrobiopterin <=> Tetrahydrobiopterin. Dihydrobiopterin + NADH + H+ <=> Tetrahydrobiopterin + NAD+ (R01793, EC 1.5.1.34). Catalysed by dihydropteridine reductase: QDPR (114226247).
  Tetrahydrobiopterin => 4a-Hydroxytetrahydrobiopterin. L-Tyrosine + Tetrahydrobiopterin + Oxygen <=> 3,4-Dihydroxy-L-phenylalanine + 4a-Hydroxytetrahydrobiopterin (R07212, EC 1.14.16.2). Catalysed by tyrosine 3-monooxygenase: TH (114220499).
  Tetrahydrobiopterin => 4a-Hydroxytetrahydrobiopterin. L-Tryptophan + Tetrahydrobiopterin + Oxygen <=> 5-Hydroxy-L-tryptophan + 4a-Hydroxytetrahydrobiopterin (R07213, EC 1.14.16.4). Catalysed by tryptophan 5-monooxygenase: TPH2 (114202737), 114202738, TPH1 (114219387).
  Dihydrobiopterin <=> Tetrahydrobiopterin. Dihydrobiopterin + NADPH + H+ <=> Tetrahydrobiopterin + NADP+ (R01794, EC 1.5.1.34). Catalysed by dihydropteridine reductase: QDPR.
  7,8-Dihydrobiopterin => Tetrahydrobiopterin. Tetrahydrobiopterin + NADP+ <=> 7,8-Dihydrobiopterin + NADPH + H+ (R11765, EC 1.5.1.3). Catalysed by dihydrofolate reductase: DHFR.
  Sepiapterin => 7,8-Dihydrobiopterin. 7,8-Dihydrobiopterin + NADP+ <=> Sepiapterin + NADPH + H+ (R02975, EC 1.1.1.153). Catalysed by sepiapterin reductase: SPR.
  6-Pyruvoyltetrahydropterin => 6-(1'-Hydroxy-2'-oxopropyl)-tetrahydropterin. 6-(1'-Hydroxy-2'-oxopropyl)-tetrahydropterin + NADP+ <=> 6-Pyruvoyltetrahydropterin + NADPH + H+ (R11763, EC 1.1.1.153, 1.1.1.213). Catalysed by sepiapterin reductase: SPR; aldo-keto reductase family 1 member C3: 114217720.
  6-(1'-Hydroxy-2'-oxopropyl)-tetrahydropterin => Tetrahydrobiopterin. Tetrahydrobiopterin + NADP+ <=> 6-(1'-Hydroxy-2'-oxopropyl)-tetrahydropterin + NADPH + H+ (R11764, EC 1.1.1.21). Catalysed by aldehyde reductase: AKR1B1.
  Molybdoenzyme molybdenum cofactor => Thio-molybdenum cofactor. Molybdoenzyme molybdenum cofactor + L-Cysteine + Reduced acceptor + H+ <=> Thio-molybdenum cofactor + L-Alanine + H2O + Acceptor (R11583, EC 2.8.1.9). Catalysed by molybdenum cofactor sulfurtransferase: MOCOS (114205015).
  THF-polyglutamate <=> THF-polyglutamate. ATP + THF-polyglutamate(n) + L-Glutamate <=> ADP + Orthophosphate + THF-polyglutamate(n+1) (R04241, EC 6.3.2.17). Catalysed by folylpolyglutamate synthase: FPGS.
  THF-polyglutamate => Tetrahydrofolate. THF-polyglutamate + (n-1) H2O <=> Tetrahydrofolate + (n-1) L-Glutamate (R04242, EC 3.4.19.9). Catalysed by gamma-glutamyl hydrolase: GGH (114213492).

Modules complete in this genome:
  Tetrahydrobiopterin biosynthesis, GTP => BH4 (M00842)
  Molybdenum cofactor biosynthesis, GTP => molybdenum cofactor (M00880)
